One subsystem of iMM1865 (Mouse-GEM), a genome-scale metabolic model of Mus musculus: 105 reactions and 26 genes.

1. 5-glutamyl-10FTHF transport, lysosomal
   10-Formyltetrahydrofolate-[Glu](5) [cytoplasm] → 10-Formyltetrahydrofolate-[Glu](5) [lysosome]

2. 6-glutamyl-10FTHF transport, lysosomal
   10-Formyltetrahydrofolate-[Glu](6) [cytoplasm] → 10-Formyltetrahydrofolate-[Glu](6) [lysosome]

3. 7-glutamyl-10FTHF transport, lysosomal
   10-Formyltetrahydrofolate-[Glu](7) [cytoplasm] → 10-Formyltetrahydrofolate-[Glu](7) [lysosome]

4. 10-Formyltetrahydrofolate lysosomal transport via diffusion
   10-Formyltetrahydrofolate [cytoplasm] ⇌ 10-Formyltetrahydrofolate [lysosome]

5. 5-glutamyl-DHF transport, lysosomal
   Pentaglutamyl Folate (Dhf) [cytoplasm] → Pentaglutamyl Folate (Dhf) [lysosome]

6. 5-glutamyl-THF transport, lysosomal
   Pentaglutamyl Folate (Thf) [cytoplasm] → Pentaglutamyl Folate (Thf) [lysosome]

7. 6-glutamyl-DHF transport, lysosomal
   Hexaglutamyl Folate (Dhf) [cytoplasm] → Hexaglutamyl Folate (Dhf) [lysosome]

8. 6-glutamyl-THF transport, lysosomal
   Hexaglutamyl Folate (Thf) [cytoplasm] → Hexaglutamyl Folate (Thf) [lysosome]

9. 7-glutamyl-DHF transport, lysosomal
   Heptaglutamyl Folate (Dhf) [cytoplasm] → Heptaglutamyl Folate (Dhf) [lysosome]

10. 7-glutamyl-THF transport, lysosomal
   Heptaglutamyl Folate (Thf) [cytoplasm] → Heptaglutamyl Folate (Thf) [lysosome]

11. 4-aminobutyrate reversible transport in via proton symport (lysosome)
   4-Aminobutanoate [lysosome] + Proton [lysosome] ⇌ Proton [cytoplasm] + 4-Aminobutanoate [cytoplasm]
   Genes: Slc36a1

12. Acgagbside hs intracellular transport
   Alpha-GalNac-Globoside [cytoplasm] ⇌ Alpha-GalNac-Globoside [lysosome]

13. N-acetyl-galactosamine lysosomal efflux
   N-Acetyl-D-Galactosamine [lysosome] → N-Acetyl-D-Galactosamine [cytoplasm]

14. N-acetyl-glucosamine lysosomal efflux
   N-Acetyl-D-Glucosamine [lysosome] → N-Acetyl-D-Glucosamine [cytoplasm]

15. Acgbgbside hs intracellular transport
   Beta-GalNac-Globoside [cytoplasm] ⇌ Beta-GalNac-Globoside [lysosome]

16. N-acetylneuraminate transport into lysososme
   Proton [cytoplasm] + N-Acetylneuraminate [cytoplasm] ⇌ Proton [lysosome] + N-Acetylneuraminate [lysosome]
   Genes: Slc17a5

17. Adenosine facilated transport from lysosome
   Adenosine [lysosome] ⇌ Adenosine [cytoplasm]
   Genes: Slc29a3

18. Choline phosphate intracellular transport
   Choline Phosphate [cytoplasm] ⇌ Choline Phosphate [lysosome]

19. CoA transport in lysosome via diffusion
   Coenzyme A [cytoplasm] ⇌ Coenzyme A [lysosome]

20. Chondroitin sulfate A transport, extracellular to lysosome
   Chondroitin Sulfate A (GalNac4S-Glca) Proteoglycan [extracellular] → Chondroitin Sulfate A (GalNac4S-Glca) Proteoglycan [lysosome]

21. Chondroitin sulfate B transport, extracellular to lysosome
   Chondroitin Sulfate B / Dermatan Sulfate (Idoa2S-GalNac4S) Proteoglycan [extracellular] → Chondroitin Sulfate B / Dermatan Sulfate (Idoa2S-GalNac4S) Proteoglycan [lysosome]

22. Chondroitin sulfate C transport, extracellular to lysosome
   Chondroitin Sulfate C (GalNac6S-Glca) Proteoglycan [extracellular] → Chondroitin Sulfate C (GalNac6S-Glca) Proteoglycan [lysosome]

23. Chondroitin sulfate D transport, extracellular to lysosome
   Chondroitin Sulfate D (GlcNac6S-Glca2S) Proteoglycan [extracellular] → Chondroitin Sulfate D (GlcNac6S-Glca2S) Proteoglycan [lysosome]

24. Chondroitin sulfate E transport, extracellular to lysosome
   Chondroitin Sulfate E (GalNac4,6Dis-Glca) Proteoglycan [extracellular] → Chondroitin Sulfate E (GalNac4,6Dis-Glca) Proteoglycan [lysosome]

25. Cytidine facilated transport from lysosome
   Cytidine [lysosome] ⇌ Cytidine [cytoplasm]
   Genes: Slc29a3

26. Dihydrofolate reversible lysosomal transport
   7,8-Dihydrofolate [cytoplasm] ⇌ 7,8-Dihydrofolate [lysosome]

27. Digalside hs intracellular transport
   Digalactosylceramide [cytoplasm] ⇌ Digalactosylceramide [lysosome]

28. Dephospho-CoA transport from lysosome via diffusion
   Dephospho Coenzyme A [lysosome] ⇌ Dephospho Coenzyme A [cytoplasm]

29. Formaldehyde transport via diffusion (lysosomall)
   Formaldehyde [lysosome] ⇌ Formaldehyde [cytoplasm]

30. L-fucose efflux from lysosome
   L-Fucose [lysosome] → L-Fucose [cytoplasm]

31. Galgluside hs intracellular transport
   Galactosyl Glucosyl Ceramide [cytoplasm] ⇌ Galactosyl Glucosyl Ceramide [lysosome]

32. Galactocerebroside intracellular transport
   D-Galactosyl-N-Acylsphingosine [cytoplasm] ⇌ D-Galactosyl-N-Acylsphingosine [lysosome]

33. Galactose efflux from lysosome
   D-Galactose [lysosome] → D-Galactose [cytoplasm]

34. Globoside intracellular transport
   Globoside [cytoplasm] ⇌ Globoside [lysosome]

35. Glucose efflux from lysosome
   D-Glucose [lysosome] → D-Glucose [cytoplasm]

36. Glucuronate transport into lysososme
   Proton [cytoplasm] + D-Glucuronate [cytoplasm] ⇌ Proton [lysosome] + D-Glucuronate [lysosome]
   Genes: Slc17a5

37. Glutamate transport, lysosomal
   L-Glutamate [lysosome] → L-Glutamate [cytoplasm]

38. Guanosine facilated transport from lysosome
   Guanosine [lysosome] ⇌ Guanosine [cytoplasm]
   Genes: Slc29a3

39. Hydrogen peroxide lysosomal transport via diffusion
   Hydrogen Peroxide [cytoplasm] ⇌ Hydrogen Peroxide [lysosome]

40. H2O transport, lysosomal
   Water [cytoplasm] ⇌ Water [lysosome]

41. Hyaluronan transport, extracellular to lysosome, EC 3.2.1.35
   Hyaluronan [extracellular] → Hyaluronan [lysosome]

42. Heparan sulfate transport, extracellular to lysosome
   Heparan Sulfate Proteoglycan [extracellular] → Heparan Sulfate Proteoglycan [lysosome]

43. Iduronate transport into lysososme
   Proton [cytoplasm] + L-Iduronate [cytoplasm] ⇌ Proton [lysosome] + L-Iduronate [lysosome]
   Genes: Slc17a5

44. Keratan sulfate II (core 2) transport, extracellular to lysosome
   Keratan Sulfate Ii (Core 2-Linked) [extracellular] → Keratan Sulfate Ii (Core 2-Linked) [lysosome]

45. Keratan sulfate II (core 4) transport, extracellular to lysosome
   Keratan Sulfate Ii (Core 4-Linked) [extracellular] → Keratan Sulfate Ii (Core 4-Linked) [lysosome]

46. Keratan sulfate I transport, extracellular to lysosome
   Keratan Sulfate I [extracellular] → Keratan Sulfate I [lysosome]

47. Mannose efflux from lysosome
   D-Mannose [lysosome] → D-Mannose [cytoplasm]

48. Methanol transporter, lysosome
   Methanol [cytoplasm] ⇌ Methanol [lysosome]

49. N2m2nmasn transport, extracellular to lysosome
   N-Acetyl-Beta-D-Glucosaminyl-1,2-Alpha-D-Mannosyl-1,3-(N-Acetyl-Beta-D-Glucosaminyl-1,2-Alpha-D-Mannosyl-1,6)-(N-Acetyl-Beta-D-Glucosaminyl-1,4)-Beta-D-Mannosyl-1,4-N-Acetyl-Beta-D-Glucosaminyl-R [extracellular] → N-Acetyl-Beta-D-Glucosaminyl-1,2-Alpha-D-Mannosyl-1,3-(N-Acetyl-Beta-D-Glucosaminyl-1,2-Alpha-D-Mannosyl-1,6)-(N-Acetyl-Beta-D-Glucosaminyl-1,4)-Beta-D-Mannosyl-1,4-N-Acetyl-Beta-D-Glucosaminyl-R [lysosome]

50. Fatty acid intracellular transport
   R Total [cytoplasm] ⇌ R Total [lysosome]

51. S2l2fn2m2masn transport, extracellular to lysosome
   Pa6 [extracellular] → Pa6 [lysosome]

52. S2l2n2m2masn transport, extracellular to lysosome
   De-Fuc Form Of Pa6 [extracellular] → De-Fuc Form Of Pa6 [lysosome]

53. Sgalside hs intracellular transport
   Sulfatide Galactocerebroside [cytoplasm] ⇌ Sulfatide Galactocerebroside [lysosome]

54. Sulfate transport (lysosome)
   Sulfate [lysosome] ⇌ Sulfate [cytoplasm]

55. Sphingosine intracellular transport
   Sphingosine [cytoplasm] ⇌ Sphingosine [lysosome]

56. Sphingomyelin intracellular transport
   Sphingomyelin [cytoplasm] ⇌ Sphingomyelin [lysosome]

57. HMR 5249
   Sphingomyelin [lysosome] → Sphingomyelin [endoplasmic_reticulum]

58. 5,6,7,8-Tetrahydrofolate transport, diffusion, lysosomal
   5,6,7,8-Tetrahydrofolate [cytoplasm] ⇌ 5,6,7,8-Tetrahydrofolate [lysosome]

59. Thymidine facilated transport from lysosome
   Thymidine [lysosome] ⇌ Thymidine [cytoplasm]
   Genes: Slc29a3

60. Udpacgal intracellular transport
   Uridine-5'-Diphosphate-N-Acetyl-D-Galactosamine [cytoplasm] ⇌ Uridine-5'-Diphosphate-N-Acetyl-D-Galactosamine [lysosome]

61. Udp intracellular transport
   Uridine Diphosphate [cytoplasm] ⇌ Uridine Diphosphate [lysosome]

62. Uridine facilated transport from lysosome
   Uridine [lysosome] ⇌ Uridine [cytoplasm]
   Genes: Slc29a3

63. Xylose efflux from lysosome
   Aldehydo-D-Xylose [lysosome] → Aldehydo-D-Xylose [cytoplasm]

64. Transport reaction
   Arachidonate [lysosome] ⇌ Arachidonate [cytoplasm]

65. Transport reaction
   Hexadecanoate (N-C16:0) [lysosome] ⇌ Hexadecanoate (N-C16:0) [cytoplasm]

66. Solute carrier family 27 (fatty acid transporter), member 5 TCDB:4.C.1.1.5 TCDB:4.C.1.1.8
   Stearidonic Acid C18:4, N-3 [lysosome] ⇌ Stearidonic Acid C18:4, N-3 [cytoplasm]
   Genes: Slc27a5

67. Vesicular transport
   Linoleate [lysosome] → Linoleate [endoplasmic_reticulum]

68. Vesicular transport
   Linoleate [lysosome] ⇌ Linoleate [cytoplasm]

69. Vesicular transport
   Cholesterol [lysosome] → Cholesterol [cytoplasm]

70. Facilitated diffusion
   Orthophosphate [lysosome] → Orthophosphate [cytoplasm]

71. Vesicular transport
   Gamma-Linolenate [cytoplasm] → Gamma-Linolenate [lysosome]

72. Vesicular transport
   Gamma-Linolenate [lysosome] → Gamma-Linolenate [endoplasmic_reticulum]

73. Vesicular transport
   Octadecenoate (N-C18:1) [lysosome] → Octadecenoate (N-C18:1) [endoplasmic_reticulum]

74. Vesicular transport
   Octadecenoate (N-C18:1) [lysosome] ⇌ Octadecenoate (N-C18:1) [cytoplasm]

75. Vesicular transport
   Hexadecenoate (N-C16:1) [cytoplasm] → Hexadecenoate (N-C16:1) [lysosome]

76. Vesicular transport
   Alpha-Linolenate [cytoplasm] → Alpha-Linolenate [lysosome]

77. Vesicular transport
   Alpha-Linolenate [lysosome] → Alpha-Linolenate [endoplasmic_reticulum]

78. Vesicular transport
   Dihomo-Gamma-Linolenate [cytoplasm] → Dihomo-Gamma-Linolenate [lysosome]

79. Vesicular transport
   Dihomo-Gamma-Linolenate [lysosome] → Dihomo-Gamma-Linolenate [endoplasmic_reticulum]

80. Intracellular Transport of 1-Gamma-Linolenoyl-Cholesterol, Cholesterol-Ester (18:3, Delta 6, 9, 12)
   1-Gamma-Linolenoyl-Cholesterol, Cholesterol-Ester (18:3, Delta 6, 9, 12) [cytoplasm] ⇌ 1-Gamma-Linolenoyl-Cholesterol, Cholesterol-Ester (18:3, Delta 6, 9, 12) [lysosome]

81. Intracellular Transport of 1-Linoleoyl-Cholesterol, Cholesterol-Ester (18:2, Delta 9, 12)
   1-Linoleoyl-Cholesterol, Cholesterol-Ester (18:2, Delta 9, 12) [cytoplasm] ⇌ 1-Linoleoyl-Cholesterol, Cholesterol-Ester (18:2, Delta 9, 12) [lysosome]

82. Intracellular Transport of 1-Timnodnoyl-Cholesterol, Cholesterol-Ester (20:5, Delta 5, 8, 11, 14, 17)
   1-Timnodnoyl-Cholesterol, Cholesterol-Ester (20:5, Delta 5,8,11,14,17) [cytoplasm] ⇌ 1-Timnodnoyl-Cholesterol, Cholesterol-Ester (20:5, Delta 5,8,11,14,17) [lysosome]

83. Intracellular Transport of Timnodonic Acid
   Timnodonic Acid C20:5, N-3 [lysosome] ⇌ Timnodonic Acid C20:5, N-3 [cytoplasm]

84. Intracellular Transport of Cholesteryl Docosahexanoate, Cholesterol-Ester (22:6, Delta 4, 7, 10, 13, 16, 19)
   Cholesteryl Docosahexanoate, Cholesterol-Ester (22:6, Delta 4,7,10,13,16,19) [cytoplasm] ⇌ Cholesteryl Docosahexanoate, Cholesterol-Ester (22:6, Delta 4,7,10,13,16,19) [lysosome]

85. Intracellular Transport of Cervonic Acid, C22:6 N-3
   Cervonic Acid, C22:6 N-3 [lysosome] ⇌ Cervonic Acid, C22:6 N-3 [cytoplasm]

86. Nitrite transport in via proton symport, reversible
   Proton [extracellular] + Nitrite [extracellular] ⇌ Proton [cytoplasm] + Nitrite [cytoplasm]

87. Trihexosyl Ceramide Transport, Lysosomal
   Trihexosyl Ceramide [cytoplasm] → Trihexosyl Ceramide [lysosome]

88. Transport of Gd1B
   Gd1B [cytoplasm] ⇌ Gd1B [lysosome]

89. Transport of Gd3, Lysosomal
   Gd3 [lysosome] → Gd3 [cytoplasm]

90. HMR 0769
   D-Glucosyl-N-Acylsphingosine [cytoplasm] ⇌ D-Glucosyl-N-Acylsphingosine [lysosome]

91. HMR 0831
   Ganglioside Gm1 [cytoplasm] ⇌ Ganglioside Gm1 [lysosome]

92. HMR 0913
   Psychosine [cytoplasm] ⇌ Psychosine [lysosome]

93. HMR 2087
   4-Hydroxyestradiol [cytoplasm] ⇌ 4-Hydroxyestradiol [lysosome]

94. HMR 2090
   17Beta-Estradiol-3,4-Semiquinone [cytoplasm] ⇌ 17Beta-Estradiol-3,4-Semiquinone [lysosome]

95. HMR 3597
   Cholesterol Ester [lysosome] → Cholesterol Ester [endoplasmic_reticulum]

96. HMR 7199
   Protein-Linked Serine Residue (Glycosaminoglycan Attachment Site) [cytoplasm] ⇌ Protein-Linked Serine Residue (Glycosaminoglycan Attachment Site) [lysosome]

97. HMR 7198
   Protein-Linked Serine Residue (Glycosaminoglycan Attachment Site) [lysosome] ⇌ Protein-Linked Serine Residue (Glycosaminoglycan Attachment Site) [endoplasmic_reticulum]

98. HMR 7711
   Adenosine Monophosphate [cytoplasm] ⇌ Adenosine Monophosphate [lysosome]

99. HMR 7715
   Uridine-5'-Monophosphate [cytoplasm] ⇌ Uridine-5'-Monophosphate [lysosome]

100. HMR 7720
   Cytidine 5'-Monophosphate [cytoplasm] ⇌ Cytidine 5'-Monophosphate [lysosome]

101. HMR 7724
   Deoxythymidine-5'-Phosphate [cytoplasm] ⇌ Deoxythymidine-5'-Phosphate [lysosome]

102. HMR 7727
   Guanosine-5'-Monophosphate [cytoplasm] ⇌ Guanosine-5'-Monophosphate [lysosome]

103. HMR 8588
   Maltose [cytoplasm] ⇌ Maltose [lysosome]

104. HMR 8590
   Maltotriose [cytoplasm] ⇌ Maltotriose [lysosome]

105. V-Type ATPase, H+ Transporting, Lysosomal
   Water [cytoplasm] + Adenosine Triphosphate [cytoplasm] → Adenosine Diphosphate [cytoplasm] + Orthophosphate [cytoplasm] + Proton [lysosome]
   Genes: ((Atp6v0a4 and Atp6v0b and Atp6v0c and Atp6v0e and Atp6v0d2) or (Atp6v0a4 and Atp6v0b and Atp6v0c and Atp6v0e and Atp6v0d1) or (Atp6v0b and Atp6v0c and Atp6v0e and Atp6v0a1 and Atp6v0d2) or (Atp6v0b and Atp6v0c and Atp6v0e and Atp6v0a1 and Atp6v0d1) or (Atp6v0b and Atp6v0c and Atp6v0e and Atp6v0a4 and Atp6v0d2) or (Atp6v0b and Atp6v0c and Atp6v0e and Tcirg1 and Atp6v0d1) or (Atp6v0b and Atp6v0c and Atp6v0e and Atp6v0d2 and Atp6v0a4) or (Atp6v0b and Atp6v0c and Atp6v0e and Atp6v0d1 and Atp6v0a2) or (Atp6v0b and Atp6v0c and Atp6v0e and Tcirg1 and Atp6v0d2) or (Atp6v0b and Atp6v0c and Atp6v0e and Atp6v0a4 and Atp6v0d1) or (Atp6v0b and Atp6v0c and Atp6v0e and Atp6v0d2 and Atp6v0a2) or (Atp6v0b and Atp6v0c and Atp6v0e and Atp6v0d1 and Atp6v0a4)) and ((Atp6v1d and Atp6v1f and Atp6v1e1 and Atp6v1c2 and Atp6v1a and Atp6v1h and Atp6v1g1 and Atp6v1b2) or (Atp6v1d and Atp6v1f and Atp6v1g3 and Atp6v1c2 and Atp6v1b1 and Atp6v1e2 and Atp6v1h and Atp6v1a) or (Atp6v1d and Atp6v1h and Atp6v1f and Atp6v1g2 and Atp6v1e2 and Atp6v1a and Atp6v1b2 and Atp6v1c1) or (Atp6v1d and Atp6v1f and Atp6v1c2 and Atp6v1g2 and Atp6v1a and Atp6v1e2 and Atp6v1h and Atp6v1b2) or (Atp6v1d and Atp6v1f and Atp6v1g2 and Atp6v1h and Atp6v1e1 and Atp6v1c1 and Atp6v1a and Atp6v1b2) or (Atp6v1d and Atp6v1h and Atp6v1f and Atp6v1g2 and Atp6v1e1 and Atp6v1a and Atp6v1c1 and Atp6v1b2) or (Atp6v1d and Atp6v1h and Atp6v1f and Atp6v1g3 and Atp6v1e1 and Atp6v1b1 and Atp6v1a and Atp6v1c1) or (Atp6v1d and Atp6v1f and Atp6v1c2 and Atp6v1e2 and Atp6v1g3 and Atp6v1h and Atp6v1a and Atp6v1b2) or (Atp6v1d and Atp6v1f and Atp6v1g3 and Atp6v1e1 and Atp6v1b1 and Atp6v1a and Atp6v1h and Atp6v1c1) or (Atp6v1d and Atp6v1f and Atp6v1h and Atp6v1e1 and Atp6v1c2 and Atp6v1g2 and Atp6v1b1 and Atp6v1a) or (Atp6v1d and Atp6v1f and Atp6v1g2 and Atp6v1c1 and Atp6v1a and Atp6v1e2 and Atp6v1h and Atp6v1b2) or (Atp6v1d and Atp6v1h and Atp6v1f and Atp6v1a and Atp6v1e2 and Atp6v1g1 and Atp6v1c1 and Atp6v1b2) or (Atp6v1d and Atp6v1h and Atp6v1f and Atp6v1g2 and Atp6v1c2 and Atp6v1b1 and Atp6v1e2 and Atp6v1a) or (Atp6v1d and Atp6v1f and Atp6v1g2 and Atp6v1b1 and Atp6v1e1 and Atp6v1c1 and Atp6v1a and Atp6v1h) or (Atp6v1d and Atp6v1f and Atp6v1e2 and Atp6v1g3 and Atp6v1h and Atp6v1a and Atp6v1b2 and Atp6v1c1) or (Atp6v1d and Atp6v1h and Atp6v1f and Atp6v1g2 and Atp6v1e2 and Atp6v1c1 and Atp6v1a and Atp6v1b2) or (Atp6v1d and Atp6v1f and Atp6v1h and Atp6v1e1 and Atp6v1b1 and Atp6v1a and Atp6v1g3 and Atp6v1c1) or (Atp6v1d and Atp6v1h and Atp6v1f and Atp6v1g2 and Atp6v1e1 and Atp6v1c1 and Atp6v1b1 and Atp6v1a) or (Atp6v1d and Atp6v1f and Atp6v1e1 and Atp6v1a and Atp6v1h and Atp6v1g3 and Atp6v1c1 and Atp6v1b2) or (Atp6v1d and Atp6v1h and Atp6v1f and Atp6v1g2 and Atp6v1b1 and Atp6v1e2 and Atp6v1c1 and Atp6v1a) or (Atp6v1d and Atp6v1f and Atp6v1g2 and Atp6v1e2 and Atp6v1h and Atp6v1a and Atp6v1b2 and Atp6v1c1) or (Atp6v1d and Atp6v1h and Atp6v1f and Atp6v1b1 and Atp6v1a and Atp6v1e2 and Atp6v1g1 and Atp6v1c1) or (Atp6v1d and Atp6v1f and Atp6v1g3 and Atp6v1c2 and Atp6v1b1 and Atp6v1a and Atp6v1e2 and Atp6v1h) or (Atp6v1d and Atp6v1f and Atp6v1c2 and Atp6v1b1 and Atp6v1e2 and Atp6v1g3 and Atp6v1h and Atp6v1a) or (Atp6v1d and Atp6v1f and Atp6v1g2 and Atp6v1b1 and Atp6v1h and Atp6v1e1 and Atp6v1a and Atp6v1c1) or (Atp6v1d and Atp6v1h and Atp6v1f and Atp6v1g3 and Atp6v1e1 and Atp6v1c1 and Atp6v1a and Atp6v1b2) or (Atp6v1d and Atp6v1h and Atp6v1f and Atp6v1g3 and Atp6v1e2 and Atp6v1a and Atp6v1b2 and Atp6v1c1) or (Atp6v1d and Atp6v1f and Atp6v1g3 and Atp6v1e1 and Atp6v1a and Atp6v1h and Atp6v1c1 and Atp6v1b2) or (Atp6v1d and Atp6v1h and Atp6v1f and Atp6v1b1 and Atp6v1e2 and Atp6v1g3 and Atp6v1c1 and Atp6v1a) or (Atp6v1d and Atp6v1f and Atp6v1e2 and Atp6v1g3 and Atp6v1h and Atp6v1c1 and Atp6v1a and Atp6v1b2) or (Atp6v1d and Atp6v1f and Atp6v1c2 and Atp6v1g2 and Atp6v1b1 and Atp6v1e2 and Atp6v1h and Atp6v1a) or (Atp6v1d and Atp6v1h and Atp6v1f and Atp6v1g3 and Atp6v1e1 and Atp6v1c2 and Atp6v1a and Atp6v1b2) or (Atp6v1d and Atp6v1h and Atp6v1f and Atp6v1c2 and Atp6v1a and Atp6v1e2 and Atp6v1g1 and Atp6v1b2) or (Atp6v1d and Atp6v1f and Atp6v1c1 and Atp6v1g2 and Atp6v1a and Atp6v1e2 and Atp6v1h and Atp6v1b2) or (Atp6v1d and Atp6v1f and Atp6v1g3 and Atp6v1b1 and Atp6v1e2 and Atp6v1h and Atp6v1c1 and Atp6v1a) or (Atp6v1d and Atp6v1h and Atp6v1f and Atp6v1e1 and Atp6v1g2 and Atp6v1b1 and Atp6v1a and Atp6v1c1) or (Atp6v1d and Atp6v1f and Atp6v1h and Atp6v1g3 and Atp6v1e1 and Atp6v1c2 and Atp6v1a and Atp6v1b2) or (Atp6v1d and Atp6v1h and Atp6v1f and Atp6v1e1 and Atp6v1c1 and Atp6v1a and Atp6v1g3 and Atp6v1b2) or (Atp6v1d and Atp6v1f and Atp6v1g2 and Atp6v1h and Atp6v1e1 and Atp6v1a and Atp6v1b2 and Atp6v1c1) or (Atp6v1d and Atp6v1f and Atp6v1g2 and Atp6v1e1 and Atp6v1c1 and Atp6v1a and Atp6v1h and Atp6v1b2) or (Atp6v1d and Atp6v1f and Atp6v1g3 and Atp6v1e1 and Atp6v1c1 and Atp6v1a and Atp6v1h and Atp6v1b2) or (Atp6v1d and Atp6v1f and Atp6v1g3 and Atp6v1e2 and Atp6v1h and Atp6v1c1 and Atp6v1a and Atp6v1b2) or (Atp6v1d and Atp6v1f and Atp6v1e1 and Atp6v1c1 and Atp6v1a and Atp6v1h and Atp6v1g1 and Atp6v1b2) or (Atp6v1d and Atp6v1f and Atp6v1g2 and Atp6v1b1 and Atp6v1h and Atp6v1e1 and Atp6v1c1 and Atp6v1a) or (Atp6v1d and Atp6v1f and Atp6v1e1 and Atp6v1c2 and Atp6v1a and Atp6v1h and Atp6v1g3 and Atp6v1b2) or (Atp6v1d and Atp6v1h and Atp6v1f and Atp6v1e1 and Atp6v1c2 and Atp6v1a and Atp6v1g1 and Atp6v1b2) or (Atp6v1d and Atp6v1f and Atp6v1g3 and Atp6v1b1 and Atp6v1e2 and Atp6v1h and Atp6v1a and Atp6v1c1) or (Atp6v1d and Atp6v1f and Atp6v1h and Atp6v1g3 and Atp6v1e1 and Atp6v1b1 and Atp6v1a and Atp6v1c1) or (Atp6v1d and Atp6v1f and Atp6v1h and Atp6v1e1 and Atp6v1a and Atp6v1g3 and Atp6v1c1 and Atp6v1b2) or (Atp6v1d and Atp6v1f and Atp6v1a and Atp6v1e2 and Atp6v1h and Atp6v1g1 and Atp6v1c1 and Atp6v1b2) or (Atp6v1d and Atp6v1f and Atp6v1g2 and Atp6v1b1 and Atp6v1e2 and Atp6v1h and Atp6v1c1 and Atp6v1a) or (Atp6v1d and Atp6v1f and Atp6v1h and Atp6v1g3 and Atp6v1e1 and Atp6v1c1 and Atp6v1b1 and Atp6v1a) or (Atp6v1d and Atp6v1h and Atp6v1f and Atp6v1e1 and Atp6v1c2 and Atp6v1g2 and Atp6v1a and Atp6v1b2) or (Atp6v1d and Atp6v1f and Atp6v1c2 and Atp6v1a and Atp6v1e2 and Atp6v1h and Atp6v1g1 and Atp6v1b2) or (Atp6v1d and Atp6v1h and Atp6v1f and Atp6v1e1 and Atp6v1c1 and Atp6v1a and Atp6v1g1 and Atp6v1b2) or (Atp6v1d and Atp6v1h and Atp6v1f and Atp6v1b1 and Atp6v1g3 and Atp6v1e1 and Atp6v1c1 and Atp6v1a) or (Atp6v1d and Atp6v1h and Atp6v1f and Atp6v1c1 and Atp6v1b1 and Atp6v1a and Atp6v1e2 and Atp6v1g1) or (Atp6v1d and Atp6v1f and Atp6v1e1 and Atp6v1c2 and Atp6v1b1 and Atp6v1a and Atp6v1h and Atp6v1g3) or (Atp6v1d and Atp6v1h and Atp6v1f and Atp6v1g2 and Atp6v1b1 and Atp6v1e2 and Atp6v1a and Atp6v1c1) or (Atp6v1d and Atp6v1h and Atp6v1f and Atp6v1c2 and Atp6v1b1 and Atp6v1a and Atp6v1e2 and Atp6v1g1) or (Atp6v1d and Atp6v1f and Atp6v1h and Atp6v1e1 and Atp6v1c2 and Atp6v1a and Atp6v1g3 and Atp6v1b2) or (Atp6v1d and Atp6v1f and Atp6v1c2 and Atp6v1a and Atp6v1e2 and Atp6v1h and Atp6v1g3 and Atp6v1b2) or (Atp6v1d and Atp6v1f and Atp6v1g2 and Atp6v1h and Atp6v1e1 and Atp6v1c2 and Atp6v1a and Atp6v1b2) or (Atp6v1d and Atp6v1f and Atp6v1g3 and Atp6v1c2 and Atp6v1a and Atp6v1e2 and Atp6v1h and Atp6v1b2) or (Atp6v1d and Atp6v1f and Atp6v1e1 and Atp6v1c1 and Atp6v1a and Atp6v1h and Atp6v1g3 and Atp6v1b2) or (Atp6v1d and Atp6v1h and Atp6v1f and Atp6v1g3 and Atp6v1b1 and Atp6v1e2 and Atp6v1c1 and Atp6v1a) or (Atp6v1d and Atp6v1f and Atp6v1h and Atp6v1c2 and Atp6v1b1 and Atp6v1a and Atp6v1e2 and Atp6v1g1) or (Atp6v1d and Atp6v1h and Atp6v1f and Atp6v1e2 and Atp6v1g3 and Atp6v1a and Atp6v1b2 and Atp6v1c1) or (Atp6v1d and Atp6v1h and Atp6v1f and Atp6v1c2 and Atp6v1e2 and Atp6v1g3 and Atp6v1a and Atp6v1b2) or (Atp6v1d and Atp6v1f and Atp6v1b1 and Atp6v1g1 and Atp6v1h and Atp6v1e1 and Atp6v1c1 and Atp6v1a) or (Atp6v1d and Atp6v1h and Atp6v1f and Atp6v1e1 and Atp6v1c1 and Atp6v1b1 and Atp6v1a and Atp6v1g1) or (Atp6v1d and Atp6v1f and Atp6v1g2 and Atp6v1b1 and Atp6v1a and Atp6v1e2 and Atp6v1h and Atp6v1c1) or (Atp6v1d and Atp6v1f and Atp6v1h and Atp6v1g3 and Atp6v1e1 and Atp6v1c2 and Atp6v1b1 and Atp6v1a) or (Atp6v1d and Atp6v1f and Atp6v1b1 and Atp6v1g1 and Atp6v1h and Atp6v1e1 and Atp6v1a and Atp6v1c1) or (Atp6v1d and Atp6v1f and Atp6v1g1 and Atp6v1h and Atp6v1e1 and Atp6v1a and Atp6v1b2 and Atp6v1c1) or (Atp6v1d and Atp6v1f and Atp6v1e1 and Atp6v1c2 and Atp6v1b1 and Atp6v1a and Atp6v1h and Atp6v1g1) or (Atp6v1d and Atp6v1h and Atp6v1f and Atp6v1g2 and Atp6v1c2 and Atp6v1e2 and Atp6v1a and Atp6v1b2) or (Atp6v1d and Atp6v1f and Atp6v1e1 and Atp6v1c2 and Atp6v1g2 and Atp6v1b1 and Atp6v1a and Atp6v1h) or (Atp6v1d and Atp6v1f and Atp6v1b1 and Atp6v1e2 and Atp6v1g3 and Atp6v1h and Atp6v1a and Atp6v1c1) or (Atp6v1d and Atp6v1f and Atp6v1b1 and Atp6v1g3 and Atp6v1e1 and Atp6v1c1 and Atp6v1a and Atp6v1h) or (Atp6v1d and Atp6v1h and Atp6v1f and Atp6v1g3 and Atp6v1c2 and Atp6v1b1 and Atp6v1e2 and Atp6v1a) or (Atp6v1d and Atp6v1h and Atp6v1f and Atp6v1e1 and Atp6v1b1 and Atp6v1a and Atp6v1g3 and Atp6v1c1) or (Atp6v1d and Atp6v1h and Atp6v1f and Atp6v1g3 and Atp6v1e2 and Atp6v1c1 and Atp6v1a and Atp6v1b2) or (Atp6v1d and Atp6v1f and Atp6v1e1 and Atp6v1b1 and Atp6v1a and Atp6v1h and Atp6v1g1 and Atp6v1c1) or (Atp6v1d and Atp6v1f and Atp6v1g2 and Atp6v1c2 and Atp6v1b1 and Atp6v1e2 and Atp6v1h and Atp6v1a) or (Atp6v1d and Atp6v1f and Atp6v1h and Atp6v1e1 and Atp6v1c1 and Atp6v1a and Atp6v1g3 and Atp6v1b2) or (Atp6v1d and Atp6v1f and Atp6v1c2 and Atp6v1g2 and Atp6v1e2 and Atp6v1h and Atp6v1a and Atp6v1b2) or (Atp6v1d and Atp6v1f and Atp6v1g2 and Atp6v1b1 and Atp6v1e2 and Atp6v1h and Atp6v1a and Atp6v1c1) or (Atp6v1d and Atp6v1h and Atp6v1f and Atp6v1e1 and Atp6v1a and Atp6v1g1 and Atp6v1c1 and Atp6v1b2) or (Atp6v1d and Atp6v1h and Atp6v1f and Atp6v1g2 and Atp6v1e1 and Atp6v1c1 and Atp6v1a and Atp6v1b2) or (Atp6v1d and Atp6v1f and Atp6v1g3 and Atp6v1c1 and Atp6v1a and Atp6v1e2 and Atp6v1h and Atp6v1b2) or (Atp6v1d and Atp6v1h and Atp6v1f and Atp6v1g3 and Atp6v1e1 and Atp6v1a and Atp6v1c1 and Atp6v1b2) or (Atp6v1d and Atp6v1f and Atp6v1g2 and Atp6v1c2 and Atp6v1a and Atp6v1e2 and Atp6v1h and Atp6v1b2) or (Atp6v1d and Atp6v1f and Atp6v1g3 and Atp6v1e2 and Atp6v1h and Atp6v1a and Atp6v1b2 and Atp6v1c1) or (Atp6v1d and Atp6v1f and Atp6v1g2 and Atp6v1e1 and Atp6v1a and Atp6v1h and Atp6v1b2 and Atp6v1c1) or (Atp6v1d and Atp6v1f and Atp6v1g2 and Atp6v1b1 and Atp6v1e1 and Atp6v1a and Atp6v1h and Atp6v1c1) or (Atp6v1d and Atp6v1f and Atp6v1h and Atp6v1c2 and Atp6v1a and Atp6v1e2 and Atp6v1g1 and Atp6v1b2) or (Atp6v1d and Atp6v1f and Atp6v1g3 and Atp6v1c1 and Atp6v1b1 and Atp6v1a and Atp6v1e2 and Atp6v1h) or (Atp6v1d and Atp6v1f and Atp6v1g3 and Atp6v1a and Atp6v1e2 and Atp6v1h and Atp6v1c1 and Atp6v1b2) or (Atp6v1d and Atp6v1f and Atp6v1g3 and Atp6v1e1 and Atp6v1c1 and Atp6v1b1 and Atp6v1a and Atp6v1h) or (Atp6v1d and Atp6v1h and Atp6v1f and Atp6v1g3 and Atp6v1e1 and Atp6v1c2 and Atp6v1b1 and Atp6v1a) or (Atp6v1d and Atp6v1f and Atp6v1h and Atp6v1g3 and Atp6v1e1 and Atp6v1a and Atp6v1c1 and Atp6v1b2) or (Atp6v1d and Atp6v1f and Atp6v1h and Atp6v1b1 and Atp6v1a and Atp6v1e2 and Atp6v1g1 and Atp6v1c1) or (Atp6v1d and Atp6v1f and Atp6v1h and Atp6v1g3 and Atp6v1e1 and Atp6v1c1 and Atp6v1a and Atp6v1b2) or (Atp6v1d and Atp6v1f and Atp6v1e1 and Atp6v1c2 and Atp6v1g2 and Atp6v1a and Atp6v1h and Atp6v1b2) or (Atp6v1d and Atp6v1f and Atp6v1c1 and Atp6v1g2 and Atp6v1b1 and Atp6v1a and Atp6v1e2 and Atp6v1h) or (Atp6v1d and Atp6v1h and Atp6v1f and Atp6v1g3 and Atp6v1c2 and Atp6v1e2 and Atp6v1a and Atp6v1b2) or (Atp6v1d and Atp6v1f and Atp6v1h and Atp6v1e1 and Atp6v1c2 and Atp6v1b1 and Atp6v1a and Atp6v1g3) or (Atp6v1d and Atp6v1h and Atp6v1f and Atp6v1e1 and Atp6v1c2 and Atp6v1b1 and Atp6v1a and Atp6v1g1) or (Atp6v1d and Atp6v1f and Atp6v1c1 and Atp6v1a and Atp6v1e2 and Atp6v1h and Atp6v1g3 and Atp6v1b2) or (Atp6v1d and Atp6v1f and Atp6v1e1 and Atp6v1a and Atp6v1h and Atp6v1g1 and Atp6v1c1 and Atp6v1b2) or (Atp6v1d and Atp6v1h and Atp6v1f and Atp6v1g2 and Atp6v1e1 and Atp6v1b1 and Atp6v1a and Atp6v1c1) or (Atp6v1d and Atp6v1f and Atp6v1g2 and Atp6v1h and Atp6v1e1 and Atp6v1c2 and Atp6v1b1 and Atp6v1a) or (Atp6v1d and Atp6v1f and Atp6v1c1 and Atp6v1a and Atp6v1e2 and Atp6v1h and Atp6v1g1 and Atp6v1b2) or (Atp6v1d and Atp6v1f and Atp6v1b1 and Atp6v1a and Atp6v1e2 and Atp6v1h and Atp6v1g1 and Atp6v1c1) or (Atp6v1d and Atp6v1f and Atp6v1g2 and Atp6v1e2 and Atp6v1h and Atp6v1c1 and Atp6v1a and Atp6v1b2) or (Atp6v1d and Atp6v1h and Atp6v1f and Atp6v1e1 and Atp6v1c2 and Atp6v1g2 and Atp6v1b1 and Atp6v1a) or (Atp6v1d and Atp6v1h and Atp6v1f and Atp6v1e2 and Atp6v1g3 and Atp6v1c1 and Atp6v1a and Atp6v1b2) or (Atp6v1d and Atp6v1f and Atp6v1e1 and Atp6v1b1 and Atp6v1a and Atp6v1h and Atp6v1g3 and Atp6v1c1) or (Atp6v1d and Atp6v1h and Atp6v1f and Atp6v1c1 and Atp6v1a and Atp6v1e2 and Atp6v1g1 and Atp6v1b2) or (Atp6v1d and Atp6v1f and Atp6v1g1 and Atp6v1h and Atp6v1e1 and Atp6v1c1 and Atp6v1a and Atp6v1b2) or (Atp6v1d and Atp6v1h and Atp6v1f and Atp6v1e1 and Atp6v1c1 and Atp6v1g2 and Atp6v1b1 and Atp6v1a) or (Atp6v1d and Atp6v1f and Atp6v1g3 and Atp6v1b1 and Atp6v1a and Atp6v1e2 and Atp6v1h and Atp6v1c1) or (Atp6v1d and Atp6v1f and Atp6v1g3 and Atp6v1e1 and Atp6v1c2 and Atp6v1a and Atp6v1h and Atp6v1b2) or (Atp6v1d and Atp6v1f and Atp6v1g2 and Atp6v1a and Atp6v1e2 and Atp6v1h and Atp6v1c1 and Atp6v1b2) or (Atp6v1d and Atp6v1f and Atp6v1g2 and Atp6v1c2 and Atp6v1e2 and Atp6v1h and Atp6v1a and Atp6v1b2) or (Atp6v1d and Atp6v1f and Atp6v1h and Atp6v1c1 and Atp6v1b1 and Atp6v1a and Atp6v1e2 and Atp6v1g1) or (Atp6v1d and Atp6v1h and Atp6v1f and Atp6v1e1 and Atp6v1c2 and Atp6v1a and Atp6v1g3 and Atp6v1b2) or (Atp6v1d and Atp6v1h and Atp6v1f and Atp6v1c2 and Atp6v1g2 and Atp6v1b1 and Atp6v1e2 and Atp6v1a) or (Atp6v1d and Atp6v1f and Atp6v1g2 and Atp6v1c2 and Atp6v1b1 and Atp6v1a and Atp6v1e2 and Atp6v1h) or (Atp6v1d and Atp6v1f and Atp6v1h and Atp6v1e1 and Atp6v1c2 and Atp6v1a and Atp6v1g1 and Atp6v1b2) or (Atp6v1d and Atp6v1f and Atp6v1c2 and Atp6v1g2 and Atp6v1b1 and Atp6v1a and Atp6v1e2 and Atp6v1h) or (Atp6v1d and Atp6v1h and Atp6v1f and Atp6v1c2 and Atp6v1g2 and Atp6v1e2 and Atp6v1a and Atp6v1b2) or (Atp6v1d and Atp6v1f and Atp6v1b1 and Atp6v1e2 and Atp6v1g3 and Atp6v1h and Atp6v1c1 and Atp6v1a) or (Atp6v1d and Atp6v1f and Atp6v1h and Atp6v1e1 and Atp6v1c2 and Atp6v1g2 and Atp6v1a and Atp6v1b2) or (Atp6v1d and Atp6v1f and Atp6v1g2 and Atp6v1e1 and Atp6v1c2 and Atp6v1b1 and Atp6v1a and Atp6v1h) or (Atp6v1d and Atp6v1h and Atp6v1f and Atp6v1e1 and Atp6v1c1 and Atp6v1g2 and Atp6v1a and Atp6v1b2) or (Atp6v1d and Atp6v1f and Atp6v1h and Atp6v1a and Atp6v1e2 and Atp6v1g1 and Atp6v1c1 and Atp6v1b2) or (Atp6v1d and Atp6v1f and Atp6v1c1 and Atp6v1b1 and Atp6v1a and Atp6v1e2 and Atp6v1h and Atp6v1g3) or (Atp6v1d and Atp6v1f and Atp6v1g2 and Atp6v1e1 and Atp6v1c2 and Atp6v1a and Atp6v1h and Atp6v1b2) or (Atp6v1d and Atp6v1f and Atp6v1h and Atp6v1c1 and Atp6v1a and Atp6v1e2 and Atp6v1g1 and Atp6v1b2) or (Atp6v1d and Atp6v1f and Atp6v1g3 and Atp6v1c2 and Atp6v1e2 and Atp6v1h and Atp6v1a and Atp6v1b2) or (Atp6v1d and Atp6v1f and Atp6v1c1 and Atp6v1b1 and Atp6v1a and Atp6v1e2 and Atp6v1h and Atp6v1g1) or (Atp6v1d and Atp6v1f and Atp6v1e1 and Atp6v1c1 and Atp6v1b1 and Atp6v1a and Atp6v1h and Atp6v1g1) or (Atp6v1d and Atp6v1h and Atp6v1f and Atp6v1g2 and Atp6v1e1 and Atp6v1c2 and Atp6v1b1 and Atp6v1a) or (Atp6v1d and Atp6v1f and Atp6v1c2 and Atp6v1b1 and Atp6v1a and Atp6v1e2 and Atp6v1h and Atp6v1g1) or (Atp6v1d and Atp6v1f and Atp6v1g3 and Atp6v1e1 and Atp6v1c2 and Atp6v1b1 and Atp6v1a and Atp6v1h) or (Atp6v1d and Atp6v1h and Atp6v1f and Atp6v1e1 and Atp6v1g2 and Atp6v1a and Atp6v1c1 and Atp6v1b2) or (Atp6v1d and Atp6v1h and Atp6v1f and Atp6v1b1 and Atp6v1e2 and Atp6v1g3 and Atp6v1a and Atp6v1c1) or (Atp6v1d and Atp6v1h and Atp6v1f and Atp6v1c2 and Atp6v1b1 and Atp6v1e2 and Atp6v1g3 and Atp6v1a) or (Atp6v1d and Atp6v1h and Atp6v1f and Atp6v1g3 and Atp6v1b1 and Atp6v1e2 and Atp6v1a and Atp6v1c1) or (Atp6v1d and Atp6v1f and Atp6v1a and Atp6v1e2 and Atp6v1h and Atp6v1g3 and Atp6v1c1 and Atp6v1b2) or (Atp6v1d and Atp6v1f and Atp6v1g2 and Atp6v1c1 and Atp6v1b1 and Atp6v1a and Atp6v1e2 and Atp6v1h) or (Atp6v1d and Atp6v1h and Atp6v1f and Atp6v1e1 and Atp6v1c2 and Atp6v1b1 and Atp6v1a and Atp6v1g3) or (Atp6v1d and Atp6v1h and Atp6v1f and Atp6v1e1 and Atp6v1b1 and Atp6v1a and Atp6v1g1 and Atp6v1c1) or (Atp6v1d and Atp6v1h and Atp6v1f and Atp6v1e1 and Atp6v1a and Atp6v1g3 and Atp6v1c1 and Atp6v1b2) or (Atp6v1d and Atp6v1f and Atp6v1h and Atp6v1e1 and Atp6v1c2 and Atp6v1b1 and Atp6v1a and Atp6v1g1) or (Atp6v1d and Atp6v1f and Atp6v1b1 and Atp6v1a and Atp6v1e2 and Atp6v1h and Atp6v1g3 and Atp6v1c1) or (Atp6v1d and Atp6v1f and Atp6v1c2 and Atp6v1b1 and Atp6v1a and Atp6v1e2 and Atp6v1h and Atp6v1g3) or (Atp6v1d and Atp6v1h and Atp6v1f and Atp6v1g3 and Atp6v1e1 and Atp6v1c1 and Atp6v1b1 and Atp6v1a) or (Atp6v1d and Atp6v1h and Atp6v1f and Atp6v1g2 and Atp6v1e1 and Atp6v1c2 and Atp6v1a and Atp6v1b2) or (Atp6v1d and Atp6v1f and Atp6v1b1 and Atp6v1g3 and Atp6v1h and Atp6v1e1 and Atp6v1c1 and Atp6v1a))

Subsystem: Transport, lysosomal